# Protein homeostasis > ubiquitin-proteasome system > 26S proteasome > 20S core particle > beta-type components > component beta type-3

Organism: Trifolium pratense
Source: MapMan bin assignment (PLAZA 5.0)

Genes assigned to this bin (1):
- TPR.G27967

Identifier: 19.2.5.1.2.3
Parent bin: Protein homeostasis > ubiquitin-proteasome system > 26S proteasome > 20S core particle > beta-type components
